L-tryptophan biosynthesis in Tannerella sp. oral taxon BU063 isolate Cell 6/7/9

Class: Amino-acid biosynthesis. Proteins placed by automatic annotation (unreviewed entries).

Sub-pathway: L-tryptophan from chorismate
Step 2 of 5: anthranilate phosphoribosyltransferase (EC 2.4.2.18). Genes: trpD (T231_07685, W2CRP1)
  N-(5-phospho-beta-D-ribosyl)anthranilate + diphosphate = 5-phospho-alpha-D-ribose 1-diphosphate + anthranilate [RHEA:11768]
Step 3 of 5: phosphoribosylanthranilate isomerase (EC 5.3.1.24). Genes: trpF (T231_07970, W2CS40)
  N-(5-phospho-beta-D-ribosyl)anthranilate = 1-(2-carboxyphenylamino)-1-deoxy-D-ribulose 5-phosphate [RHEA:21540]
Step 4 of 5: indole-3-glycerol-phosphate synthase (EC 4.1.1.48). Genes: T231_07985 (W2CRH8), T231_07965 (W2CTT2)
  1-(2-carboxyphenylamino)-1-deoxy-D-ribulose 5-phosphate + H(+) = (1S,2R)-1-C-(indol-3-yl)glycerol 3-phosphate + CO2 + H2O [RHEA:23476]
Step 5 of 5: tryptophan synthase (EC 4.2.1.20). Genes: trpB (T231_14415, W2CLL0), T231_11445 (W2CPC0), T231_07820 (W2CRL1), T231_07735 (W2CTT0)
  (1S,2R)-1-C-(indol-3-yl)glycerol 3-phosphate + L-serine = D-glyceraldehyde 3-phosphate + L-tryptophan + H2O [RHEA:10532]
